Organism: Homo sapiens
Evidence: text mining, prediction, high-throughput screens or automatic expansion of pathway diagrams; not curated as such by hand

Text-mined or predicted regulation:
HIF1A (Hypoxia-inducible factor 1-alpha) regulates transcription of [this gene product] [PAZAR, DoRothEA confidence D; PMID 21447827]
Transcription factors without a cited paper, each regulates transcription of [this gene product]: ADNP, ASCL1, ATF1, ATF7, BHLHE22, BHLHE40, CBX2, CREB3, CREM, CTCFL, E2F5, E2F6, ELF1, EOMES, ERG, FLI1, GABPA, GFI1B, HMBOX1, HSF1, IKZF1, IRF1, JUNB, KDM5B, KLF1, MAX, MAZ, MEIS1, MEIS2, MYNN, MYOD1, NFE2, NFE2L2, NFYB, NR2F1, NR2F2, NR4A1, PAX8, PBX2, PKNOX1, POU5F1, RELA, SETDB1, SMAD1, SPI1, STAT2, TCF12, TCF3, TEAD4, TFAP4, THAP1, TP73, ZBTB7A, ZKSCAN1, ZNF143, ZNF197, ZNF24, ZNF584, ZNF589, ZNF644 [ReMap, DoRothEA confidence D]; CEBPA, HNF4A, PRDM14, RUNX1, STAT1, TFAP2C [PAZAR, ReMap, DoRothEA confidence B]; CLOCK [HOCOMOCO, ReMap, DoRothEA confidence C]; CTCF [ENCODE-distal, PAZAR, ReMap, DoRothEA confidence B]; E2F1, EGR1, ETS1, FOS, GATA2, GATA3, SOX2, TP53 [PAZAR, DoRothEA confidence D]; EBF1 [ARACNe-GTEx, ReMap, DoRothEA confidence C]; ESR1 [ARACNe-GTEx, PAZAR, DoRothEA confidence D]; FOXA1 [ENCODE-distal, PAZAR, DoRothEA confidence D]; FOXA2, HDAC2, HEY1 [ENCODE-distal]; NEUROD1 [HOCOMOCO, JASPAR, ReMap, DoRothEA confidence C]; REST [ENCODE-proximal, HOCOMOCO, JASPAR, ReMap, DoRothEA confidence C]; USF1 [JASPAR, ReMap, DoRothEA confidence C]; ZNF263 [JASPAR, PAZAR, ReMap, DoRothEA confidence B]

Target: CDH23
Identifier: Q9H251
Protein name: Cadherin-23